A KEGG organism pathway
Organism: Thermoactinomyces vulgaris (Prokaryotes > Bacteria > Bacilli > Thermoactinomyces)
The steps and any description are KEGG's general ones. This genome's genes are matched to them by orthology.

Reactions
* L-Tyrosine => L-Tyrosyl-tRNA(Tyr). ATP + L-Tyrosine + tRNA(Tyr) <=> AMP + Diphosphate + L-Tyrosyl-tRNA(Tyr) (R02918, EC 6.1.1.1). Catalysed by tyrosyl-tRNA synthetase: AB849_007715.
* L-Alanine => L-Alanyl-tRNA. ATP + L-Alanine + tRNA(Ala) <=> AMP + Diphosphate + L-Alanyl-tRNA (R03038, EC 6.1.1.7). Catalysed by alanyl-tRNA synthetase: alaS (AB849_008285).
* L-Arginine => L-Arginyl-tRNA(Arg). ATP + L-Arginine + tRNA(Arg) <=> AMP + Diphosphate + L-Arginyl-tRNA(Arg) (R03646, EC 6.1.1.19). Catalysed by arginyl-tRNA synthetase: AB849_005100.
* L-Asparagine => L-Asparaginyl-tRNA(Asn). ATP + L-Asparagine + tRNA(Asn) <=> AMP + Diphosphate + L-Asparaginyl-tRNA(Asn) (R03648, EC 6.1.1.22). Catalysed by asparaginyl-tRNA synthetase: AB849_010885.
* L-Asparaginyl-tRNA(Asn) => L-Aspartyl-tRNA(Asn). L-Asparaginyl-tRNA(Asn) + L-Glutamate + Orthophosphate + ADP <=> L-Aspartyl-tRNA(Asn) + L-Glutamine + ATP + H2O (R04212, EC 6.3.5.6). Catalysed by aspartyl-tRNA(Asn)/glutamyl-tRNA(Gln) amidotransferase subunit A: gatA (AB849_006490); aspartyl-tRNA(Asn)/glutamyl-tRNA(Gln) amidotransferase subunit B: gatB (AB849_006495); aspartyl-tRNA(Asn)/glutamyl-tRNA(Gln) amidotransferase subunit C: gatC (AB849_006485).
* L-Cysteine => L-Cysteinyl-tRNA(Cys). ATP + L-Cysteine + tRNA(Cys) <=> AMP + Diphosphate + L-Cysteinyl-tRNA(Cys) (R03650, EC 6.1.1.16). Catalysed by cysteinyl-tRNA synthetase: AB849_004070.
* L-Glutamate => L-Glutamyl-tRNA(Gln). ATP + L-Glutamate + tRNA(Gln) <=> AMP + Diphosphate + L-Glutamyl-tRNA(Gln) (R03651, EC 6.1.1.24). Catalysed by nondiscriminating glutamyl-tRNA synthetase: AB849_004080.
* Glutaminyl-tRNA => L-Glutamyl-tRNA(Gln). Glutaminyl-tRNA + L-Glutamate + Orthophosphate + ADP <=> L-Glutamyl-tRNA(Gln) + L-Glutamine + ATP + H2O (R03905, EC 6.3.5.7). Catalysed by aspartyl-tRNA(Asn)/glutamyl-tRNA(Gln) amidotransferase subunit A: gatA; aspartyl-tRNA(Asn)/glutamyl-tRNA(Gln) amidotransferase subunit B: gatB; aspartyl-tRNA(Asn)/glutamyl-tRNA(Gln) amidotransferase subunit C: gatC.
* Glycine => Glycyl-tRNA(Gly). ATP + Glycine + tRNA(Gly) <=> AMP + Diphosphate + Glycyl-tRNA(Gly) (R03654, EC 6.1.1.14). Catalysed by glycyl-tRNA synthetase alpha chain: glyQ (AB849_008870); glycyl-tRNA synthetase beta chain: AB849_008875.
* L-Histidine => L-Histidyl-tRNA(His). ATP + L-Histidine + tRNA(His) <=> AMP + Diphosphate + L-Histidyl-tRNA(His) (R03655, EC 6.1.1.21). Catalysed by histidyl-tRNA synthetase: AB849_008205.
* L-Isoleucine => L-Isoleucyl-tRNA(Ile). ATP + L-Isoleucine + tRNA(Ile) <=> AMP + Diphosphate + L-Isoleucyl-tRNA(Ile) (R03656, EC 6.1.1.5). Catalysed by isoleucyl-tRNA synthetase: AB849_009580.
* L-Leucine => L-Leucyl-tRNA. ATP + L-Leucine + tRNA(Leu) <=> AMP + Diphosphate + L-Leucyl-tRNA (R03657, EC 6.1.1.4). Catalysed by leucyl-tRNA synthetase: AB849_008635.
* L-Lysine => L-Lysyl-tRNA. ATP + L-Lysine + tRNA(Lys) <=> AMP + Diphosphate + L-Lysyl-tRNA (R03658, EC 6.1.1.6). Catalysed by lysyl-tRNA synthetase, class II: lysS (AB849_004210).
* L-Methionine => L-Methionyl-tRNA. ATP + L-Methionine + tRNA(Met) <=> AMP + Diphosphate + L-Methionyl-tRNA (R03659, EC 6.1.1.10). Catalysed by methionyl-tRNA synthetase: metG (AB849_004415).
* L-Methionyl-tRNA + 10-Formyltetrahydrofolate <=> Tetrahydrofolate + N-Formylmethionyl-tRNA (R03940, EC 2.1.2.9). Catalysed by methionyl-tRNA formyltransferase: AB849_009720.
* L-Phenylalanine => L-Phenylalanyl-tRNA(Phe). ATP + L-Phenylalanine + tRNA(Phe) <=> AMP + Diphosphate + L-Phenylalanyl-tRNA(Phe) (R03660, EC 6.1.1.20). Catalysed by phenylalanyl-tRNA synthetase alpha chain: AB849_000875; phenylalanyl-tRNA synthetase beta chain: AB849_000870.
* L-Proline => L-Prolyl-tRNA(Pro). ATP + L-Proline + tRNA(Pro) <=> AMP + Diphosphate + L-Prolyl-tRNA(Pro) (R03661, EC 6.1.1.15). Catalysed by prolyl-tRNA synthetase: AB849_000630, AB849_010200.
* L-Serine => L-Seryl-tRNA(Ser). ATP + L-Serine + tRNA(Ser) <=> AMP + Diphosphate + L-Seryl-tRNA(Ser) (R03662, EC 6.1.1.11). Catalysed by seryl-tRNA synthetase: AB849_004800.
* L-Threonine => L-Threonyl-tRNA(Thr). ATP + L-Threonine + tRNA(Thr) <=> AMP + Diphosphate + L-Threonyl-tRNA(Thr) (R03663, EC 6.1.1.3). Catalysed by threonyl-tRNA synthetase: thrS (AB849_000990).
* L-Tryptophan => L-Tryptophanyl-tRNA(Trp). ATP + L-Tryptophan + tRNA(Trp) <=> AMP + Diphosphate + L-Tryptophanyl-tRNA(Trp) (R03664, EC 6.1.1.2). Catalysed by tryptophanyl-tRNA synthetase: trpS (AB849_008700).
* L-Valine => L-Valyl-tRNA(Val). ATP + L-Valine + tRNA(Val) <=> AMP + Diphosphate + L-Valyl-tRNA(Val) (R03665, EC 6.1.1.9). Catalysed by valyl-tRNA synthetase: AB849_013080.
* L-Aspartate => L-Aspartyl-tRNA(Asp). tRNA(Asp) + L-Aspartate + ATP <=> L-Aspartyl-tRNA(Asp) + Diphosphate + AMP (R05577, EC 6.1.1.12). Catalysed by aspartyl-tRNA synthetase: aspS (AB849_008210).
* L-Glutamate => L-Glutamyl-tRNA(Glu). tRNA(Glu) + L-Glutamate + ATP <=> L-Glutamyl-tRNA(Glu) + Diphosphate + AMP (R05578, EC 6.1.1.24). Catalysed by nondiscriminating glutamyl-tRNA synthetase: AB849_004080.
* L-Serine => L-Seryl-tRNA(Sec). ATP + L-Serine + tRNA(Sec) <=> AMP + Diphosphate + L-Seryl-tRNA(Sec) (R08218, EC 6.1.1.11). Catalysed by seryl-tRNA synthetase: AB849_004800.

Other genes on the map
* AB849_003680: tRNA-Ala [K14218]
* AB849_004485: tRNA-Ala [K14218]
* AB849_006250: tRNA-Ala [K14218]
* AB849_007245: tRNA-Ala [K14218]
* AB849_000210: tRNA-Arg [K14219]
* AB849_003060: tRNA-Arg [K14219]
* AB849_004750: tRNA-Arg [K14219]
* AB849_005995: tRNA-Arg [K14219]
* AB849_007180: tRNA-Arg [K14219]
* AB849_007295: tRNA-Arg [K14219]
* AB849_003395: tRNA-Asn [K14220]
* AB849_003625: tRNA-Asn [K14220]
* AB849_003670: tRNA-Asn [K14220]
* AB849_003375: tRNA-Asp [K14221]
* AB849_007215: tRNA-Asp [K14221]
* AB849_009200: tRNA-Asp [K14221]
* AB849_007285: tRNA-Cys [K14222]
* AB849_003365: tRNA-Gln [K14223]
* AB849_003605: tRNA-Gln [K14223]
* AB849_003645: tRNA-Gln [K14223]
* AB849_009085: tRNA-Gln [K14223]
* AB849_003385: tRNA-Glu [K14224]
* AB849_003620: tRNA-Glu [K14224]
* AB849_003660: tRNA-Glu [K14224]
* AB849_007210: tRNA-Glu [K14224]
* AB849_003340: tRNA-Gly [K14225]
* AB849_003595: tRNA-Gly [K14225]
* AB849_003630: tRNA-Gly [K14225]
* AB849_003635: tRNA-Gly [K14225]
* AB849_007200: tRNA-Gly [K14225]
* AB849_007225: tRNA-Gly [K14225]
* AB849_009035: tRNA-Gly [K14225]
* AB849_003370: tRNA-His [K14226]
* AB849_007220: tRNA-His [K14226]
* AB849_003685: tRNA-Ile [K14227]
* AB849_004490: tRNA-Ile [K14227]
* AB849_001010: tRNA-Leu [K14228]
* AB849_001885: tRNA-Leu [K14228]
* AB849_002070: tRNA-Leu [K14228]
* AB849_002075: tRNA-Leu [K14228]
* AB849_003350: tRNA-Leu [K14228]
* AB849_003355: tRNA-Leu [K14228]
* AB849_007195: tRNA-Leu [K14228]
* AB849_007290: tRNA-Leu [K14228]
* AB849_003360: tRNA-Lys [K14229]
* AB849_003600: tRNA-Lys [K14229]
* AB849_003640: tRNA-Lys [K14229]
* AB849_004275: tRNA-Met [K14230]
* AB849_004280: tRNA-Met [K14230]
* AB849_009195: tRNA-Met [K14230]
* AB849_009205: tRNA-Met [K14230]
* AB849_001015: tRNA-Phe [K14231]
* AB849_007265: tRNA-Phe [K14231]
* AB849_001870: tRNA-Pro [K14232]
* AB849_001875: tRNA-Pro [K14232]
* AB849_003345: tRNA-Pro [K14232]
* AB849_011995: tRNA-Pro [K14232]
* AB849_003390: tRNA-Ser [K14233]
* AB849_004695: tRNA-Ser [K14233]
* AB849_004795: tRNA-Ser [K14233]
* AB849_007260: tRNA-Ser [K14233]
* AB849_003665: tRNA-Thr [K14234]
* AB849_006070: tRNA-Thr [K14234]
* AB849_007205: tRNA-Thr [K14234]
* AB849_007270: tRNA-Thr [K14234]
* AB849_007275: tRNA-Trp [K14235]
* AB849_003610: tRNA-Tyr [K14236]
* AB849_003650: tRNA-Tyr [K14236]
* AB849_003380: tRNA-Val [K14237]
* AB849_003615: tRNA-Val [K14237]
* AB849_003655: tRNA-Val [K14237]
* AB849_009210: tRNA-Val [K14237]

Name of this pathway: Aminoacyl-tRNA biosynthesis - Thermoactinomyces vulgaris
KEGG pathway tvu00970
Class: Genetic Information Processing > Translation
